Organism: Powellomyces hirtus. Proteins placed by automatic annotation (unreviewed entries).

Member: tRNA (guanine(46)-N(7))-methyltransferase (EC 2.1.1.33). Genes: TRM8 (PhCBS80983_g04876, A0A507DYT9)
  guanosine(46) in tRNA + S-adenosyl-L-methionine = N(7)-methylguanosine(46) in tRNA + S-adenosyl-L-homocysteine [RHEA:42708]
Other members. Genes: PhCBS80983_g03808 (A0A507E2V9)

Pathway: N(7)-methylguanine-tRNA biosynthesis (trna modification) in Powellomyces hirtus.
